Pathway: Flagellar assembly - Bacteroides caecimuris
KEGG pathway bcae02040
Organism: Bacteroides caecimuris (Prokaryotes > Bacteria > Bacteroidota > Bacteroides)
The steps and any description are KEGG's general ones. This genome's genes are matched to them by orthology.
Only part of this genome's gene assignments is listed here.
Class: Cellular Processes > Cell motility

Genes
  A4V03_15665: RNA polymerase sigma-54 factor [K03092]
